MapMan bin: Cell division > cell cycle organisation > chromatin condensation > condensin I/II complex > condensin-I-specific components
Species: Cucumis sativus
Database: MapMan bin assignment (MapMan store resource 536)
Identifier: 13.2.2.1.3
Parent bin: Cell division > cell cycle organisation > chromatin condensation > condensin I/II complex
Child terms with annotated genes: Cell division > cell cycle organisation > chromatin condensation > condensin I/II complex > condensin-I-specific components > component CAP-D2A (1); Cell division > cell cycle organisation > chromatin condensation > condensin I/II complex > condensin-I-specific components > component CAP-G (1); Cell division > cell cycle organisation > chromatin condensation > condensin I/II complex > condensin-I-specific components > regulatory Kleisin component CAP-H (1)

Cell division > cell cycle organisation > chromatin condensation > condensin I/II complex > condensin-I-specific components > component CAP-D2A (1):
csav3_3g040360

Cell division > cell cycle organisation > chromatin condensation > condensin I/II complex > condensin-I-specific components > component CAP-G (1):
- csav3_5g023940

Cell division > cell cycle organisation > chromatin condensation > condensin I/II complex > condensin-I-specific components > regulatory Kleisin component CAP-H (1):
- csav3_2g034670
